Organism: Actinidia chinensis
Source: MapMan bin assignment (PLAZA 5.0)

Genes assigned to this bin (3):
- Actinidia05903
- Actinidia07134
- Actinidia36203

MapMan bin: RNA processing > RNA modification > N6-threonylcarbamoylation > threonylcarbamoyl-AMP synthase (SUA5)
Identifier: 16.5.2.1
Parent bin: RNA processing > RNA modification > N6-threonylcarbamoylation
